Ubiquitin-dependent degradation of Cyclin D

Organism: Caenorhabditis elegans
Source: Reactome R-CEL-75815; GO: proteasome-mediated ubiquitin-dependent protein catabolic process (GO:0043161)

Inferred computationally, by protein orthology, from the curated human pathway; names of forms and residue numbers follow that pathway's proteins.

Part of: S Phase

References, PMID: 9136925

Steps (the source gives no order):

Step 1. Proteasome mediated degradation of Cyclin D1
Reaction: multi-ubiquitinated phospho-(T286) Cyclin D1 → 3 ubiquitin
Compartment: cytosol
Catalysed by: 26S proteasome, endopeptidase activity
Where:
  multi-ubiquitinated phospho-(T286) Cyclin D1 = complex of phospho-cyd-1, 3 ubiquitin
  phospho-cyd-1: with O-phospho-L-threonine at 286
  ubiquitin = any of UBB(1-76) (F52C6.3), UBB(77-152) (F52C6.3), UBB(153-228) (F52C6.3), Homologues of UBC(1-76), Homologues of UBC(77-152), Homologues of UBC(153-228), Homologues of UBC(229-304), Homologues of UBC(305-380), Homologues of UBC(381-456), Homologues of UBC(457-532), Homologues of UBC(533-608), Homologues of UBC(609-684)
  Homologues of UBC(1-76) = any of ubq-1, ubq-2
  Homologues of UBC(77-152) = any of ubq-1, ubq-2
  Homologues of UBC(153-228) = any of ubq-1, ubq-2
  Homologues of UBC(229-304) = any of ubq-1, ubq-2
  Homologues of UBC(305-380) = any of ubq-1, ubq-2
  Homologues of UBC(381-456) = any of ubq-1, ubq-2
  Homologues of UBC(457-532) = any of ubq-1, ubq-2
  Homologues of UBC(533-608) = any of ubq-1, ubq-2
  Homologues of UBC(609-684) = any of ubq-1, ubq-2
  26S proteasome = complex of 19S regulatory particle, 20S core particle
  19S regulatory particle = complex of 19S RP lid, 19S RP base
  19S RP lid = complex of 19S RP lid particle 2, rpn-12
  19S RP lid particle 2 = complex of 19S RP lid particle 3, 19S RP Lid Module 1
  19S RP lid particle 3 = complex of rpn-3, rpn-7, Ghost homologue of SEM1
  19S RP Lid Module 1 = complex of rpn-6.1, PSMD7:PSMD12:PSMD13:PSMD14
  PSMD7:PSMD12:PSMD13:PSMD14 = complex of rpn-8, rpn-5, rpn-9, PSMD14 (rpn-11)
  19S RP base = complex of rpn-13, rpn-2, PSMC4:PSMC5, PSMC2:PSMC1:PSMD2, PSMC3:PSMC6
  PSMC4:PSMC5 = complex of PSMC5 (rpt-6), PSMC4 (rpt-3)
  PSMC2:PSMC1:PSMD2 = complex of rpn-1, PSMC2:PSMC1
  PSMC2:PSMC1 = complex of PSMC1 (rpt-2), PSMC2 (rpt-1)
  PSMC3:PSMC6 = complex of PSMC3 (rpt-5), PSMC6 (rpt-4)
  20S core particle = complex of 2 20S CP inner ring, 2 20S CP outer ring
  20S CP inner ring = complex of pbs-3, pbs-7, pbs-2, pbs-5, pbs-4, pbs-1, Ghost homologue of PSMB1
  20S CP outer ring = complex of Ghost homologue of PSMA3, pas-1, pas-5, pas-3, pas-6, pas-2, pas-4
References, PMID: 15735756

Step 2. Relocalization of nuclearly localized Cyclin D1 to the cytoplasm
Reaction: phospho-cyd-1 [nucleoplasm] → phospho-cyd-1 [cytosol]
References, PMID: 9372967

Step 3. Relocalization of nuclearly localized phospho-(T286):cyclin D1:Cdk4 to cytoplasm
Reaction: phospho(T286)-Cyclin D1:Cdk4 [nucleoplasm] → phospho(T286)-Cyclin D1:Cdk4 [cytosol]
Where:
  phospho(T286)-Cyclin D1:Cdk4 = complex of phospho-cyd-1, CDK4 (cdk-4)
References, PMID: 9372967

Members (34): F52C6.3, cdk-4, cyd-1, pas-1, pas-2, pas-3, pas-4, pas-5, pas-6, pbs-1, pbs-2, pbs-3, pbs-4, pbs-5, pbs-7, rpn-1, rpn-11, rpn-12, rpn-13, rpn-2, rpn-3, rpn-5, rpn-6.1, rpn-7, rpn-8, rpn-9, rpt-1, rpt-2, rpt-3, rpt-4, rpt-5, rpt-6, ubq-1, ubq-2